polyvinyl alcohol degradation

Organism: Aquilegia coerulea
Source: AcoeruleaCyc enzyme list, placed on PMN pathways by enzyme name (computationally predicted pathway/genome database)

Reactions in order:
1. polyvinyl alcohol(n) + 2n oxidized c-type cytochrome => oxidized polyvinyl alcohol(n) + 2n reduced c-type cytochrome + 2n H+ (EC 1.1.2.6; RXN-11316)
   enzyme: polyvinyl alcohol dehydrogenase, encoded by Aqcoe6G247100, Aqcoe3G330900, Aqcoe3G330800, Aqcoe3G331100, Aqcoe3G086500, Aqcoe3G331200
2. oxidized polyvinyl alcohol(n) + H2O => oxidized polyvinyl alcohol(n) + acetate (RXN-11317)
   no enzyme is linked to this step in the database

Genes (6): Aqcoe6G247100, Aqcoe3G330900, Aqcoe3G330800, Aqcoe3G331100, Aqcoe3G086500, Aqcoe3G331200

Identifier: PWY-6464
Pathway class: Alcohol Degradation
Evidence in the reference record: computational

Summary (from the reference record of this pathway):
Summary from MetaCyc:

Polyvinyl alcohol (PVA) is a water-soluble synthetic polymer that is used in paper and textile mills and in copolymers as a biodegradable segment. PVA is the only xenobiotic carbon-chain polymer that is known to be biodegradable at high molecular weights [PMID 16804170]. The pathway for its degradation has been studied in several organisms, including Brevundimonas vesicularis [PMID 820265], Alcaligenes faecalis, Pseudomonas sp. strain VM15C [PMID 16347841, 10746768] and Sphingopyxis sp. 113P3 [PMID 15817792].

The major route of polyvinyl alcohol(n) degradation involves its importation into the periplasm, where it is oxidized by polyvinyl alcohol dehydrogenase (cytochrome) to oxidized polyvinyl alcohol(n), which is then hydrolyzed by oxidized polyvinylalcohol hydrolase, releasing acetate monomers. A PVA oxidase enzyme has also been reported n earlier works [PMID 16346065, 16346711]. However, it is not clear whether this enzyme actually exists.

PVA dehydrogenase enzymes have been purified from several organisms including Sphingopyxis sp. 113P3, and all appear to be quinohaemoprotein that contain pyrroloquinoline quinone. The enzymes show a somewhat broad substrate specificity with 1, 3-diols, although PVA is the most favorable substrate.

The genes encoding these enzymes have been cloned from several organisms [PMID 16804170, 8782398, 10746768, 15817792]. In addition, the gene encoding the native cytochrome c from Sphingopyxis sp. 113P3 has been cloned and expressed in Escherichia coli. The recombinant cytochrome c was fully reduced by PVA when coupled with a catalytic amount of the recombinant PVA dehydrogenase, suggesting that the cytochrome c is the physiological primary electron acceptor for the enzyme and that PVA dehydrogenation is linked with the respiratory chain in Sphingopyxis sp. 113P3 [PMID 18343342].

In Sphingopyxis sp. 113P3 the genes encoding oxidized polyvinylalcohol hydrolase (G-11879), polyvinyl alcohol dehydrogenase (cytochrome) (G-11878) and cytochrome c (cytC) are located in a single operon on a megaplasmid. The operon is constitutively expressed, although expression is enhanced by PVA [PMID 18214469].
